Organism: Jejuibacter calystegiae. Proteins placed by automatic annotation (unreviewed entries).

Sub-pathway: protoheme from protoporphyrin-IX
Step 1 of 1: protoporphyrin ferrochelatase (EC 4.98.1.1); coproporphyrin ferrochelatase (EC 4.99.1.9). Genes: hemH (FEM41_11280, A0A4P8YHR8)
  heme b + 2 H(+) = protoporphyrin IX + Fe(2+) [RHEA:22584]
  Fe-coproporphyrin III + 2 H(+) = coproporphyrin III + Fe(2+) [RHEA:49572]

Not placed at a step:
Other members. Genes: hemY (FEM41_06645, A0A4P8YHC8)

Pathway: protoheme biosynthesis (porphyrin-containing compound metabolism) in Jejuibacter calystegiae.
